Pathway: One carbon pool by folate - Gimesia fumaroli
KEGG pathway gfm00670
Organism: Gimesia fumaroli (Prokaryotes > Bacteria > Planctomycetota > Gimesia)
Derived from the reference map by orthology, which does not show that the pathway is active here.
Class: Metabolism > Metabolism of cofactors and vitamins

[C1-unit interconversion, prokaryotes (module M00140, complete in this genome)]
(1) Tetrahydrofolate <=> 5,10-Methylenetetrahydrofolate. 5,10-Methylenetetrahydrofolate + Glycine + H2O <=> Tetrahydrofolate + L-Serine (R00945, EC 2.1.2.1). Catalysed by glycine hydroxymethyltransferase: glyA (Enr17x_23690).
(2) 5,10-Methylenetetrahydrofolate <=> 5,10-Methenyltetrahydrofolate. 5,10-Methylenetetrahydrofolate + NADP+ <=> 5,10-Methenyltetrahydrofolate + NADPH (R01220, EC 1.5.1.5). Catalysed by methylenetetrahydrofolate/methylenetetrahydromethanopterin dehydrogenase (NADP+): mtdA (Enr17x_11800); methylenetetrahydrofolate dehydrogenase (NADP+) / methenyltetrahydrofolate cyclohydrolase: folD (Enr17x_41220).
(3) 5,10-Methenyltetrahydrofolate <=> 10-Formyltetrahydrofolate. 5,10-Methenyltetrahydrofolate + H2O <=> 10-Formyltetrahydrofolate + H+ (R01655, EC 3.5.4.9). Catalysed by methylenetetrahydrofolate dehydrogenase (NADP+) / methenyltetrahydrofolate cyclohydrolase: folD.
(4) 10-Formyltetrahydrofolate <=> Tetrahydrofolate. Tetrahydrofolate + Formate + ATP <=> ADP + Orthophosphate + 10-Formyltetrahydrofolate (R00943, EC 6.3.4.3). Catalysed by formate--tetrahydrofolate ligase: fhs (Enr17x_49440).

[Further reactions]
  5-Methyltetrahydrofolate <=> Tetrahydrofolate. 5-Methyltetrahydrofolate + L-Homocysteine <=> Tetrahydrofolate + L-Methionine (R00946, EC 2.1.1.13). Catalysed by 5-methyltetrahydrofolate--homocysteine methyltransferase: metH (Enr17x_32020).
  Tetrahydrofolate <=> 5,10-Methylenetetrahydrofolate. [Protein]-S8-aminomethyldihydrolipoyllysine + Tetrahydrofolate <=> Dihydrolipoylprotein + 5,10-Methylenetetrahydrofolate + Ammonia (R04125, EC 2.1.2.10). Catalysed by glycine cleavage system T protein (aminomethyltransferase): gcvT_1 (Enr17x_13580).
  5,10-Methylenetetrahydrofolate <=> Tetrahydrofolate. 5,10-Methylenetetrahydrofolate + dUMP + NADPH + H+ <=> Tetrahydrofolate + dTMP + NADP+ (R06613, EC 2.1.1.148). Catalysed by thymidylate synthase (FAD): thyX (Enr17x_55770).
  5,10-Methylenetetrahydrofolate => 5-Methyltetrahydrofolate. 5-Methyltetrahydrofolate + NAD+ <=> 5,10-Methylenetetrahydrofolate + NADH + H+ (R07168, EC 1.5.1.54). Catalysed by methylenetetrahydrofolate reductase (NADH): metF (Enr17x_61070).
  5,10-Methenyltetrahydrofolate => Folinic acid. Folinic acid <=> 5,10-Methenyltetrahydrofolate + H2O (R02300, EC 2.1.2.10). Catalysed by glycine cleavage system T protein (aminomethyltransferase): gcvT_1.
  5,10-Methenyltetrahydrofolate => Tetrahydrofolate. 5'-Phosphoribosylglycinamide + 5,10-Methenyltetrahydrofolate + H2O <=> 5'-Phosphoribosyl-N-formylglycinamide + Tetrahydrofolate (R04326, EC 2.1.2.2). Catalysed by phosphoribosylglycinamide formyltransferase 1: purN (Enr17x_50800).
  10-Formyltetrahydrofolate => Tetrahydrofolate. 10-Formyltetrahydrofolate + H2O <=> Formate + Tetrahydrofolate (R00944, EC 3.5.1.10). Catalysed by formyltetrahydrofolate deformylase: purU (Enr17x_40470).
  10-Formyltetrahydrofolate => Tetrahydrofolate. L-Methionyl-tRNA + 10-Formyltetrahydrofolate <=> Tetrahydrofolate + N-Formylmethionyl-tRNA (R03940, EC 2.1.2.9). Catalysed by methionyl-tRNA formyltransferase: fmt (Enr17x_50700).
  10-Formyltetrahydrofolate <=> Tetrahydrofolate. 10-Formyltetrahydrofolate + 5'-Phosphoribosylglycinamide <=> Tetrahydrofolate + 5'-Phosphoribosyl-N-formylglycinamide (R04325, EC 2.1.2.2). Catalysed by phosphoribosylglycinamide formyltransferase 1: purN.
  10-Formyltetrahydrofolate <=> Tetrahydrofolate. 10-Formyltetrahydrofolate + 1-(5'-Phosphoribosyl)-5-amino-4-imidazolecarboxamide <=> Tetrahydrofolate + 1-(5'-Phosphoribosyl)-5-formamido-4-imidazolecarboxamide (R04560, EC 2.1.2.3). Catalysed by phosphoribosylaminoimidazolecarboxamide formyltransferase / IMP cyclohydrolase: purH (Enr17x_34750).

[Modules complete in this genome]
  C1-unit interconversion, prokaryotes (M00140)
  Glycine cleavage system (M00621)
